A KEGG organism pathway
Organism: Bartonella clarridgeiae (Prokaryotes > Bacteria > Alphaproteobacteria > Bartonella)
Derived from the reference map by orthology, which does not show that the pathway is active here.

[Genes]
* recJ (BARCL_0710): single-stranded-DNA-specific exonuclease [K07462; EC 3.1.-.-]
* ssb (BARCL_0655): single-strand DNA binding protein [K03111]
* recF (BARCL_0133): DNA replication and repair protein [K03629]
* recO (BARCL_0523): DNA repair protein RecO [K03584]
* recR (BARCL_0174): recombination protein RecR [K06187]
* recA (BARCL_0909): RecA protein [K03553]
* polA (BARCL_0007): DNA polymerase I [K02335; EC 2.7.7.7]
* ruvA (BARCL_1231): Holliday junction ATP-dependent DNA helicase ruvA [K03550]
* ruvB (BARCL_1232): Holliday junction DNA helicase RuvB [K03551; EC 5.6.2.4]
* ruvC (BARCL_1229): Holliday junction nuclease ruvC [K01159; EC 3.1.21.10]
* recG (BARCL_0678): ATP-dependent DNA helicase [K03655; EC 5.6.2.4]
* dnaE (BARCL_0679): DNA polymerase III alpha subunit [K02337; EC 2.7.7.7]
* dnaN (BARCL_0132): DNA polymerase III, beta chain [K02338; EC 2.7.7.7]
* dnaX (BARCL_0176): DNA polymerase III gamma and tau subunit [K02343; EC 2.7.7.7]
* BARCL_1344: conserved protein of unknown function [K02340; EC 2.7.7.7]
* dnaC (BARCL_0761): DNA polymerase III, delta prime subunit [K02341; EC 2.7.7.7]
* dnaQ (BARCL_0006): DNA polymerase III epsilon chain [K02342; EC 2.7.7.7]
* BARCL_0561: putative DNA polymerase III chi subunit [K02339; EC 2.7.7.7]
* priA (BARCL_1276): primosomal replication factor Y [K04066; EC 5.6.2.4]

Name of this pathway: Homologous recombination - Bartonella clarridgeiae
KEGG pathway bcd03440
Class: Genetic Information Processing > Replication and repair
